Glycine biosynthesis in Rhizobium vallis

Class: Amino-acid biosynthesis. Proteins placed by automatic annotation (unreviewed entries).

Sub-pathway: glycine from L-serine
Step 1 of 1: glycine hydroxymethyltransferase (EC 2.1.2.1). Genes: glyA (EFQ99_27185, A0A432PDC6)
  (6R)-5,10-methylene-5,6,7,8-tetrahydrofolate + glycine + H2O = (6S)-5,6,7,8-tetrahydrofolate + L-serine [RHEA:15481]
